Organism: Salvia bowleyana
Source: MapMan bin assignment (PLAZA 5.0)

Genes assigned to this bin (3):
- SalBow1G1669
- SalBow1G8562
- SalBow4G3064

MapMan bin: Phytohormone action > ethylene > perception and signal transduction > EIN3-substrate-adaptor of SCF ubiquitin protein ligase complex (EBF)
Identifier: 11.5.2.9
Parent bin: Phytohormone action > ethylene > perception and signal transduction
